L-cysteine biosynthesis in Bathycoccus prasinos

Class: Amino-acid biosynthesis. Proteins placed by automatic annotation (unreviewed entries).

Sub-pathway: L-cysteine from L-serine
Step 1 of 2: serine O-acetyltransferase (EC 2.3.1.30). Genes: Bathy13g01000 (K8EMR4)
  L-serine + acetyl-CoA = O-acetyl-L-serine + CoA [RHEA:24560]

Not placed at a step:
Other members. Genes: Bathy06g00150 (K8EYA3), Bathy15g00760 (K8FD22)
